Organism: Chenopodium quinoa
Source: MapMan bin assignment (MapMan store resource 546)

Genes assigned to this bin (2):
- aur62019646-ra
- aur62039586-ra

MapMan bin: Redox homeostasis > tocopherol biosynthesis > phytyl-phosphate kinase (VTE6)
Identifier: 10.6.8
Parent bin: Redox homeostasis > tocopherol biosynthesis
